TCA cycle in Pedobacter insulae DSM 18684
Subsystem of EMBL GEMs Pedobacter insulae DSM 18684, a genome-scale metabolic model of Pedobacter insulae DSM 18684. It holds 3 reactions and 5 genes.
The model file names no subsystems; reactions are grouped by the subsystem or pathway that their identifiers have in BiGG, VMH, KEGG or MetaCyc, so a group may be only a fragment of its pathway.

- ATP + Bicarbonate + Pyruvate => ADP + H+ + Oxaloacetate + Phosphate in the cytosol. Pyruvate carboxylase (EC 6.4.1.1), encoded by WP_090991677.1 or WP_090992711.1.
- NAD+ + Dihydrolipoamide => H+ + NADH + Lipoamide in the cytosol. Pyruvate dehydrogenase (dihydrolipoamide dehydrogenase) reversible (EC 1.8.1.4), encoded by WP_090992565.1 or WP_090996217.1.
- 2-Oxoglutarate + H+ + Lipoamide <=> CO2 + S Succinyldihydrolipoamide in the cytosol. Oxoglutarate dehydrogenase (lipoamide) (EC 1.2.4.2), encoded by WP_090996143.1.